Valine, leucine and isoleucine biosynthesis in Ferroglobus placidus DSM 10642
Subsystem of KBase model GCF_000025505.1, a genome-scale metabolic model of Ferroglobus placidus DSM 10642. It holds 8 reactions and 9 genes.
The model file names no subsystems; reactions are grouped by the subsystem or pathway that their identifiers have in BiGG, VMH, KEGG or MetaCyc, so a group may be only a fragment of its pathway.

1. acetyl-CoA:3-methyl-2-oxobutanoate C-acetyltransferase (thioester-hydrolysing, carboxymethyl-forming), EC 2.3.3.13, 4.1.3.12
   H2O + Acetyl-CoA + 3-Methyl-2-oxobutanoate => CoA + H+ + 2-Isopropylmalate  (cytosol)
   Genes: FERP_RS11450 and FERP_RS07010
   KEGG R01213

2. 2-Isopropylmalate hydro-lyase, EC 4.2.1.33
   2-Isopropylmalate <=> H2O + 2-Isopropylmaleate  (cytosol)
   Genes: (FERP_RS07425 and FERP_RS10665) or (hacA [FERP_RS03495] and FERP_RS12430) or (FERP_RS07425 and FERP_RS12430 and hacA [FERP_RS03495] and FERP_RS10665)
   KEGG R03968

3. 3-Isopropylmalate hydro-lyase, EC 4.2.1.33
   3-Isopropylmalate <=> H2O + 2-Isopropylmaleate  (cytosol)
   Genes: (FERP_RS07425 and FERP_RS10665) or (hacA [FERP_RS03495] and FERP_RS12430) or (FERP_RS07425 and FERP_RS12430 and hacA [FERP_RS03495] and FERP_RS10665)
   KEGG R04001

4. (S)-2-Aceto-2-hydroxybutanoate:NADP+ oxidoreductase (isomerizing), EC 1.1.1.86, 5.4.99.3
   2-Aceto-2-hydroxybutanoate <=> (R)-3-Hydroxy-3-methyl-2-oxopentanoate  (cytosol)
   Genes: ilvC [FERP_RS01955]
   KEGG R05069

5. (R)-2,3-Dihydroxy-3-methylpentanoate:NADP+ oxidoreductase (isomerizing), EC 1.1.1.86
   NADP + 2,3-Dihydroxy-3-methylvalerate <=> NADPH + H+ + (R)-3-Hydroxy-3-methyl-2-oxopentanoate  (cytosol)
   Genes: ilvC [FERP_RS01955]
   KEGG R05068

6. 3-Isopropylmalate:NAD+ oxidoreductase, EC 1.1.1.85
   NAD + 3-Isopropylmalate <=> NADH + H+ + 2-isopropyl-3-oxosuccinate  (cytosol)
   Genes: FERP_RS10670
   KEGG R04426

7. (R)-2,3-Dihydroxy-3-methylpentanoate hydro-lyase, EC 4.2.1.9
   2,3-Dihydroxy-3-methylvalerate => H2O + 3MOP  (cytosol)
   Genes: ilvD [FERP_RS07825]
   KEGG R05070

8. (R)-2,3-Dihydroxy-3-methylbutanoate:NADP+ oxidoreductase (isomerizing), EC 1.1.1.86
   NADP + 2,3-Dihydroxy-isovalerate <=> NADPH + H+ + 2-Oxo-3-hydroxyisovalerate  (cytosol)
   Genes: ilvC [FERP_RS01955]
   KEGG R04440